Organism: Streptomyces mimosae. Proteins placed by automatic annotation (unreviewed entries).

Sub-pathway: phosphatidylethanolamine from CDP-diacylglycerol
Step 2 of 2: phosphatidylserine decarboxylase (EC 4.1.1.65). Genes: psd (FH607_006950, A0A5N6AIP6)
  a 1,2-diacyl-sn-glycero-3-phospho-L-serine + H(+) = a 1,2-diacyl-sn-glycero-3-phosphoethanolamine + CO2 [RHEA:20828]

Pathway: phosphatidylethanolamine biosynthesis (phospholipid metabolism) in Streptomyces mimosae.
